Organism: Oryza glaberrima
Source: PlantRegMap (part 4 of 4)
Method: promoter motif matches that lie in conserved elements or pass the FunTFBS conservation filter

Targets with a motif in a conserved element, continued:
ORGLA06G0024700, ORGLA03G0181300, ORGLA05G0010400, ORGLA04G0155700, ORGLA11G0044400, ORGLA02G0172700, ORGLA11G0116300, ORGLA07G0123500, EPlOGLG00000019651, ORGLA03G0302900, EPlOGLG00000016188, ORGLA07G0193400, ORGLA03G0186700, EPlOGLG00000025372, ORGLA08G0047700, EPlOGLG00000014806, ORGLA01G0250700, EPlOGLG00000027169, ORGLA09G0028300, ORGLA01G0176400, EPlOGLG00000021304, EPlOGLG00000010980, ORGLA05G0133400, ORGLA06G0139900, EPlOGLG00000019967,
ORGLA01G0070500, EPlOGLG00000013254, EPlOGLG00000031484, ORGLA03G0162900, EPlOGLG00000012650, ORGLA10G0146000, ORGLA05G0022200, ORGLA11G0164500, EPlOGLG00000007845, ORGLA01G0276300, EPlOGLG00000026821, ORGLA10G0011900, ORGLA06G0000100, ORGLA11G0044800, ORGLA09G0134400, ORGLA02G0127500, ORGLA04G0157300, ORGLA05G0141800, ORGLA05G0019200, EPlOGLG00000039595, ORGLA01G0098700, EPlOGLG00000021899, ORGLA07G0217500, ORGLA09G0130000, EPlOGLG00000023477,
ORGLA12G0032300, EPlOGLG00000002308, ORGLA06G0077800, ORGLA03G0086100, ORGLA05G0123700, ORGLA10G0123400, ORGLA01G0098600, ORGLA07G0124900, ORGLA01G0096800, ORGLA06G0251700, ORGLA09G0138900, EPlOGLG00000022386, ORGLA03G0241000, ORGLA06G0104300, ORGLA01G0081500, ORGLA07G0120700, ORGLA07G0099700, EPlOGLG00000016485, ORGLA06G0086900, ORGLA10G0141800, ORGLA01G0181900, ORGLA04G0199500, ORGLA01G0215500, ORGLA06G0051600, ORGLA03G0329400,
ORGLA08G0030500, ORGLA01G0046500, ORGLA02G0001800, ORGLA01G0364100, ORGLA03G0124700, ORGLA07G0193100, EPlOGLG00000005643, ORGLA10G0072800, ORGLA11G0131900, ORGLA07G0160200, ORGLA02G0173300, EPlOGLG00000035189, ORGLA01G0259400, ORGLA09G0076000, ORGLA11G0175100, ORGLA03G0094000, ORGLA08G0026200, ORGLA07G0182600, ORGLA10G0112100, ORGLA10G0030300, ORGLA04G0162900, ORGLA01G0102400, ORGLA02G0209800, ORGLA05G0045800, ORGLA03G0372800,
ORGLA01G0369000, ORGLA05G0207700, ORGLA02G0066300, ORGLA06G0219400, ORGLA03G0360600, ORGLA12G0126000, ORGLA06G0137100, ORGLA08G0176900, ORGLA05G0205000, ORGLA01G0231800, EPlOGLG00000012546, EPlOGLG00000024208, ORGLA06G0055100, EPlOGLG00000038414, EPlOGLG00000015878, ORGLA07G0040400, ORGLA09G0113600, ORGLA02G0299500, ORGLA01G0233200, ORGLA06G0088200, ORGLA01G0379500, EPlOGLG00000034996, ORGLA07G0257900, ORGLA04G0243500, ORGLA02G0193900,
EPlOGLG00000021812, EPlOGLG00000010403, ORGLA06G0136100, ORGLA03G0004700, ORGLA08G0024100, ORGLA04G0244300, ORGLA03G0080100, ORGLA12G0125800, ORGLA06G0204300, ORGLA01G0183000, ORGLA08G0181400, ORGLA02G0024300, ORGLA04G0154500, ORGLA04G0278100, ORGLA05G0113500, ORGLA02G0350900, ORGLA01G0278900, ORGLA01G0307200, ORGLA05G0019800, EPlOGLG00000041030, ORGLA04G0117600, ORGLA07G0047500, ORGLA01G0127300, EPlOGLG00000028263, ORGLA01G0224000,
ORGLA07G0079100, ORGLA11G0114600, ORGLA04G0121300, ORGLA06G0199900, ORGLA07G0154200, ORGLA03G0150400, ORGLA04G0069700, ORGLA04G0251200, ORGLA01G0266600, EPlOGLG00000019918, ORGLA05G0112000, ORGLA03G0105500, EPlOGLG00000026936, ORGLA04G0174900, ORGLA02G0029000, ORGLA05G0026400, ORGLA04G0087200, ORGLA11G0011800, ORGLA03G0100300, ORGLA03G0007200, ORGLA08G0165000, ORGLA05G0048700, ORGLA03G0091700, EPlOGLG00000002153, ORGLA03G0162100,
ORGLA08G0189800, ORGLA11G0027900, ORGLA03G0153300, ORGLA11G0045000, ORGLA01G0214000, ORGLA04G0261100, ORGLA11G0053300, ORGLA03G0316800, ORGLA01G0156200, ORGLA04G0164600, EPlOGLG00000006727, ORGLA03G0037400, ORGLA07G0206200, ORGLA03G0345200, ORGLA03G0359500, ORGLA06G0226900, ORGLA02G0006700, ORGLA04G0072200, ORGLA06G0069900, ORGLA03G0336300, ORGLA03G0250500, ORGLA02G0230900, ORGLA03G0250700, ORGLA04G0254200, EPlOGLG00000035590,
ORGLA06G0211000, EPlOGLG00000033187, ORGLA02G0065700, ORGLA01G0289600, ORGLA06G0265800, ORGLA06G0087900, EPlOGLG00000034372, ORGLA06G0006300, ORGLA03G0224800, EPlOGLG00000012653, ORGLA10G0161700, ORGLA01G0327000, EPlOGLG00000020130, ORGLA02G0321300, ORGLA08G0189700, ORGLA03G0098500, ORGLA12G0034300, ORGLA08G0047200, EPlOGLG00000003057, EPlOGLG00000024762, ORGLA01G0289500, ORGLA06G0166400, ORGLA01G0310800, ORGLA02G0133900, ORGLA10G0141700,
ORGLA02G0261100, ORGLA02G0288900, ORGLA05G0222700, ORGLA08G0018500, ORGLA05G0201700, ORGLA03G0360200, EPlOGLG00000028898, ORGLA12G0112400, ORGLA12G0121000, ORGLA06G0123300, ORGLA06G0073200, ORGLA03G0096800, ORGLA03G0392000, ORGLA04G0237600, ORGLA12G0145400, ORGLA12G0148100, ORGLA06G0018000, ORGLA03G0038600, EPlOGLG00000002099, ORGLA03G0104800, EPlOGLG00000030677, ORGLA02G0246000, ORGLA08G0120200, ORGLA04G0171800, EPlOGLG00000035250,
ORGLA04G0112000, ORGLA04G0263700, ORGLA06G0201500, ORGLA05G0234200, ORGLA04G0114300, ORGLA08G0216000, ORGLA02G0171400, ORGLA12G0017700, ORGLA03G0150000, ORGLA01G0398500, ORGLA08G0083800, ORGLA07G0210000, EPlOGLG00000005766, ORGLA07G0175600, ORGLA02G0274900, ORGLA04G0178200, ORGLA01G0313000, ORGLA04G0096200, ORGLA04G0145800, ORGLA09G0050900, ORGLA05G0050100, ORGLA05G0005600, ORGLA08G0173200, ORGLA06G0058000, ORGLA09G0021300,
ORGLA11G0094300, EPlOGLG00000016756, ORGLA01G0260100, EPlOGLG00000007687, ORGLA07G0129300, ORGLA01G0244600, ORGLA07G0249400, ORGLA03G0004200, ORGLA09G0169600, ORGLA01G0148000, ORGLA12G0029400, EPlOGLG00000005912, ORGLA03G0057400, ORGLA02G0070600, ORGLA01G0310400, ORGLA06G0093100, ORGLA04G0084800, ORGLA03G0008300, ORGLA10G0052300, EPlOGLG00000017729, EPlOGLG00000041031, ORGLA01G0169400, ORGLA03G0190000, RBCS, ORGLA03G0408000,
ORGLA03G0230300, ORGLA05G0116800, EPlOGLG00000012481, ORGLA05G0019600, ORGLA03G0343000, ORGLA04G0119100, ORGLA07G0178600, EPlOGLG00000009362, ORGLA07G0104200, ORGLA01G0246300, ORGLA06G0120100, EPlOGLG00000030440, ORGLA09G0087900, ORGLA07G0176000, ORGLA02G0003800, ORGLA09G0108700, ORGLA06G0167800, ORGLA09G0165200, ORGLA10G0138200, ORGLA04G0152900, ORGLA12G0151100, ORGLA05G0238900, ORGLA06G0231900, ORGLA12G0150000, ORGLA01G0343900,
ORGLA06G0189000, ORGLA06G0278200, ORGLA05G0156500, EPlOGLG00000028409, ORGLA12G0074600, ORGLA03G0057200, EPlOGLG00000012807, ORGLA08G0164500, ORGLA07G0142900, ORGLA01G0168300, ORGLA03G0149600, ORGLA09G0063800, ORGLA01G0297600, ORGLA04G0108900, EPlOGLG00000019234, ORGLA10G0147500, ORGLA04G0087300, ORGLA01G0356600, ORGLA01G0181800, ORGLA05G0136100, ORGLA03G0020400, ORGLA01G0047700, ORGLA03G0327800, ORGLA06G0175800, EPlOGLG00000020107,
ORGLA02G0323700, ORGLA01G0393400, ORGLA01G0046800, EPlOGLG00000023873, ORGLA04G0145300, ORGLA05G0095900, ORGLA03G0374900, EPlOGLG00000030663, ORGLA08G0028500, EPlOGLG00000007186, ORGLA08G0157100, ORGLA03G0320000, ORGLA03G0181100, EPlOGLG00000022078, EPlOGLG00000038529, ORGLA10G0067100, ORGLA11G0107700, ORGLA12G0148300, EPlOGLG00000013228, ORGLA12G0117000, ORGLA07G0196300, ORGLA03G0411800, ORGLA05G0013700, ORGLA03G0104400, EPlOGLG00000010665,
ORGLA01G0023800, ORGLA03G0110500, ORGLA11G0025400, EPlOGLG00000001798, EPlOGLG00000020268, ORGLA10G0152000, ORGLA01G0377200, ORGLA03G0256900, ORGLA06G0158500, ORGLA02G0036300, ORGLA01G0119500, EPlOGLG00000005584, ORGLA01G0358900, ORGLA11G0017000, ORGLA02G0206900, ORGLA07G0196200, ORGLA05G0059900, ORGLA01G0058000, ORGLA01G0142500, ORGLA01G0111800, ORGLA03G0360500, ORGLA01G0029100, ORGLA06G0239500, ORGLA05G0144500, ORGLA01G0316900,
ORGLA10G0112600, EPlOGLG00000005830, ORGLA03G0304100, ORGLA05G0219000, ORGLA03G0055000, EPlOGLG00000007821, ORGLA07G0250900, EPlOGLG00000017721, EPlOGLG00000013423, ORGLA07G0065900, ORGLA01G0023300, ORGLA08G0187800, ORGLA04G0212500, ORGLA03G0024900, ORGLA01G0154800, ORGLA09G0153500, ORGLA05G0140300, ORGLA12G0080400, ORGLA04G0196500, ORGLA01G0097000, ORGLA05G0020500, ORGLA06G0178000, ORGLA06G0092400, ORGLA03G0186800, ORGLA02G0206300,
EPlOGLG00000024557, EPlOGLG00000038649, EPlOGLG00000013715, EPlOGLG00000009487, ORGLA04G0145700, ORGLA05G0216400, EPlOGLG00000019893, ORGLA03G0194600, ORGLA10G0126300, ORGLA04G0207600, ORGLA10G0077900, ORGLA01G0261300, ORGLA01G0406000, ORGLA05G0239000, ORGLA05G0115000, EPlOGLG00000025449, ORGLA05G0008300, ORGLA01G0361000, ORGLA03G0159100, ORGLA09G0154600, ORGLA05G0045600, ORGLA03G0025900, ORGLA01G0300000, ORGLA11G0105500, ORGLA02G0218400,
ORGLA02G0278500, ORGLA07G0116300, ORGLA03G0197200, ORGLA12G0009600, ORGLA04G0121700, ORGLA03G0361300, ORGLA10G0123800, ORGLA12G0033200, ORGLA01G0270600, EPlOGLG00000006324, ORGLA11G0166400, ORGLA02G0332600, ORGLA10G0058300, ORGLA03G0009000, ORGLA11G0202700, ORGLA01G0072800, ORGLA01G0262600, ORGLA03G0219100, ORGLA08G0181000, ORGLA10G0081900, ORGLA05G0023900, ORGLA04G0198400, ORGLA04G0092600, ORGLA02G0264400, ORGLA02G0335700,
ORGLA04G0200600, ORGLA12G0030100, ORGLA06G0071600, ORGLA07G0181200, ORGLA02G0000700, ORGLA01G0383100, EPlOGLG00000014610, ORGLA04G0073600, EPlOGLG00000034616, ORGLA01G0322200, EPlOGLG00000020689, ORGLA01G0023900, ORGLA03G0123200, ORGLA11G0028200, EPlOGLG00000023897, ORGLA07G0227400, ORGLA04G0160600, ORGLA02G0070200, ORGLA12G0043800, ORGLA02G0223800, EPlOGLG00000022946, ORGLA04G0137700, ORGLA01G0282700, ORGLA06G0205500, ORGLA04G0218000,
ORGLA06G0196100, ORGLA08G0132700, ORGLA08G0145900, ORGLA09G0128500, ORGLA03G0049300, ORGLA04G0120400, ORGLA03G0058300, ORGLA04G0138200, EPlOGLG00000025588, ORGLA08G0091300, ORGLA02G0239400, ORGLA10G0038900, ORGLA07G0217900, ORGLA07G0267300, ORGLA01G0396700, ORGLA12G0158900, ORGLA02G0198500, EPlOGLG00000023049, ORGLA02G0159100, ORGLA01G0308200, ORGLA03G0044800, ORGLA08G0039800, ORGLA12G0064900, ORGLA04G0052900, ORGLA02G0276000,
ORGLA11G0221400, ORGLA01G0022700, ORGLA06G0174800, ORGLA01G0022900, ORGLA05G0187300, ORGLA05G0048200, EPlOGLG00000002101, ORGLA02G0036100, ORGLA02G0305400, ORGLA10G0064200, ORGLA01G0044600, ORGLA03G0026400, ORGLA04G0050200, EPlOGLG00000030454, ORGLA06G0264000, ORGLA12G0134100, ORGLA01G0401000, EPlOGLG00000018814, ORGLA03G0307100, ORGLA12G0001900, ORGLA07G0217600, EPlOGLG00000020291, EPlOGLG00000007525, ORGLA06G0093500, EPlOGLG00000005777,
EPlOGLG00000029517, ORGLA11G0136700, ORGLA09G0063600, ORGLA03G0382600, EPlOGLG00000004877, ORGLA02G0149500, EPlOGLG00000038550, ORGLA01G0106100, ORGLA03G0002000, ORGLA09G0136900, ORGLA01G0083600, ORGLA04G0100800, ORGLA02G0210900, ORGLA07G0020100, ORGLA03G0155200, ORGLA09G0127700, ORGLA07G0037000, ORGLA01G0320700, ORGLA05G0233800, ORGLA10G0141000, ORGLA08G0085000, ORGLA04G0172500, ORGLA01G0380500, ORGLA03G0060700, ORGLA05G0121500,
ORGLA07G0211100, ORGLA03G0174800, ORGLA06G0052100, ORGLA04G0216600, ORGLA05G0144600, ORGLA07G0004100, ORGLA03G0322500, ORGLA11G0174900, EPlOGLG00000028740, ORGLA07G0096900, ORGLA04G0247500, ORGLA03G0149300, ORGLA10G0115700, EPlOGLG00000024616, ORGLA02G0277500, ORGLA03G0365400, ORGLA01G0400400, ORGLA12G0164800, ORGLA02G0018400, ORGLA03G0121100, ORGLA03G0370000, ORGLA12G0163600, ORGLA07G0047300, ORGLA05G0210600, EPlOGLG00000030291,
ORGLA08G0101800, ORGLA02G0014200, ORGLA07G0264500, ORGLA08G0179000, ORGLA03G0197700, EPlOGLG00000026340, ORGLA02G0049300, ORGLA04G0265200, ORGLA11G0042500, ORGLA05G0221700, EPlOGLG00000033449, EPlOGLG00000016703, EPlOGLG00000025450, ORGLA01G0228700, ORGLA02G0213600, ORGLA09G0027000, ORGLA09G0181400, ORGLA01G0294800, ORGLA10G0143700, ORGLA08G0218900, ORGLA10G0072900, ORGLA06G0230300, ORGLA04G0208200, ORGLA08G0130700, ORGLA06G0223000,
ORGLA03G0349200, ORGLA07G0178700, ORGLA06G0212000, EPlOGLG00000021378, EPlOGLG00000018300, ORGLA06G0059800, ORGLA07G0264000, ORGLA04G0093600, ORGLA03G0133900, ORGLA07G0212400, ORGLA03G0292300, ORGLA04G0280800, ORGLA07G0099400, ORGLA03G0232200, ORGLA01G0021600, ORGLA02G0110000, ORGLA03G0103600, EPlOGLG00000001924, ORGLA01G0227100, ORGLA11G0034700, ORGLA04G0235100, ORGLA03G0325400, ORGLA05G0148700, ORGLA08G0170600, ORGLA07G0205900,
ORGLA03G0009600, ORGLA03G0259700, ORGLA08G0187300, ORGLA03G0335500, ORGLA03G0112200, EPlOGLG00000036089, ORGLA11G0132700, ORGLA06G0016300, ORGLA01G0269900, ORGLA05G0159400, ORGLA05G0158900, EPlOGLG00000016349, ORGLA01G0178900, ORGLA04G0122200, ORGLA03G0401200, ORGLA07G0149800, ORGLA05G0096400, ORGLA02G0058100, ORGLA12G0152400, EPlOGLG00000002186, ORGLA03G0367200, EPlOGLG00000025741, ORGLA08G0066600, ORGLA02G0270100, ORGLA01G0342200,
ORGLA09G0154300, EPlOGLG00000018330, ORGLA04G0247000, EPlOGLG00000005890, ORGLA06G0068800, ORGLA03G0208800, ORGLA06G0042200, ORGLA03G0336600, ORGLA04G0136200, ORGLA02G0072600, ORGLA04G0233300, EPlOGLG00000024455, ORGLA01G0196100, EPlOGLG00000017680, ORGLA07G0251700, ORGLA02G0081800, ORGLA03G0302600, ORGLA02G0054200, ORGLA05G0166300, ORGLA06G0118300, ORGLA01G0261000, ORGLA12G0200300, ORGLA01G0218900, EPlOGLG00000015591, EPlOGLG00000030042,
ORGLA07G0189100, ORGLA02G0228000, EPlOGLG00000035708, ORGLA04G0243700, ORGLA06G0087400, ORGLA07G0259000, ORGLA08G0081600, ORGLA04G0080200, ORGLA12G0153600, ORGLA12G0171400, ORGLA08G0178200, ORGLA02G0301600, EPlOGLG00000038706, ORGLA10G0150300, ORGLA05G0230700, ORGLA01G0276000, EPlOGLG00000034768, ORGLA02G0325800, ORGLA12G0114100, ORGLA12G0149600, ORGLA01G0222900, ORGLA02G0015900, ORGLA03G0145700, ORGLA09G0034400, EPlOGLG00000041033,
ORGLA04G0032900, ORGLA01G0225700, ORGLA01G0045700, ORGLA08G0211400, EPlOGLG00000014122, ORGLA03G0345300, ORGLA03G0170400, ORGLA02G0104000, ORGLA02G0269600, ORGLA12G0175500, ORGLA03G0141100, ORGLA01G0201300, EPlOGLG00000016191, ORGLA01G0356500, ORGLA12G0146600, EPlOGLG00000029912, ORGLA02G0241900, ORGLA02G0099200, EPlOGLG00000040661, ORGLA06G0247800, ORGLA07G0156400, ORGLA05G0164000, ORGLA06G0024400, EPlOGLG00000020168, ORGLA04G0114500,
ORGLA08G0025900, ORGLA05G0226400, ORGLA08G0192600, ORGLA06G0116400, ORGLA04G0212100, ORGLA08G0135300, ORGLA04G0087100, ORGLA12G0147700, ORGLA03G0098300, ORGLA07G0042700, ORGLA04G0255600, ORGLA03G0152100, EPlOGLG00000020194, ORGLA06G0035700, ORGLA09G0057400, ORGLA07G0213400, ORGLA09G0058400, ORGLA10G0008600, ORGLA02G0328800, ORGLA02G0068000, EPlOGLG00000018926, ORGLA03G0386200, ORGLA09G0157600, ORGLA04G0177700, ORGLA02G0292600,
ORGLA02G0198000, ORGLA03G0114600, ORGLA03G0261100, ORGLA01G0208000, ORGLA08G0154900, ORGLA08G0079600, ORGLA12G0156400, ORGLA07G0008500, ORGLA05G0039600, ORGLA09G0060600, ORGLA09G0057600, EPlOGLG00000039958, ORGLA04G0108000, ORGLA01G0048400, ORGLA01G0274900, ORGLA07G0151900, EPlOGLG00000014312, ORGLA01G0271300, ORGLA10G0006600, ORGLA04G0270800, ORGLA05G0219100, EPlOGLG00000018459, ORGLA08G0003100, ORGLA04G0204600, ORGLA12G0039900,
ORGLA10G0087500, EPlOGLG00000028148, EPlOGLG00000036429, ORGLA02G0072800, ORGLA03G0064300, ORGLA01G0004100, ORGLA11G0022400, ORGLA07G0016300, ORGLA01G0287500, ORGLA07G0150100, EPlOGLG00000007217, ORGLA01G0003000, ORGLA01G0121800, ORGLA03G0066700, ORGLA09G0113100, ORGLA02G0006800, ORGLA07G0136100, ORGLA07G0148900, ORGLA01G0316500, ORGLA04G0118400, ORGLA12G0034600, EPlOGLG00000026718, ORGLA12G0083400, ORGLA12G0098100, EPlOGLG00000018625,
ORGLA02G0223600, ORGLA06G0038900, ORGLA12G0002600, ORGLA09G0152400, EPlOGLG00000024576, ORGLA07G0166600, ORGLA07G0091400, ORGLA06G0027700, ORGLA03G0377400, ORGLA02G0064400, ORGLA07G0127300, ORGLA06G0132800, ORGLA03G0157100, ORGLA09G0061200, ORGLA07G0080300, ORGLA11G0047900, ORGLA07G0154600, ORGLA03G0202400, ORGLA01G0386800, ORGLA05G0052600, ORGLA05G0036900, ORGLA12G0114400, ORGLA05G0014000, ORGLA10G0098100, ORGLA12G0036500,
ORGLA12G0203000, EPlOGLG00000040719, EPlOGLG00000002908, ORGLA04G0100900, ORGLA03G0312100, ORGLA03G0198900, EPlOGLG00000039752, ORGLA01G0233700, ORGLA05G0172200, ORGLA06G0073500, ORGLA06G0108800, ORGLA04G0246700, ORGLA07G0187700, ORGLA01G0210900, ORGLA04G0047600, MLO, ORGLA08G0032600, EPlOGLG00000035612, EPlOGLG00000033288, ORGLA09G0013100, ORGLA01G0151900, ORGLA01G0079400, ORGLA12G0001800, EPlOGLG00000029387, ORGLA06G0160300,
ORGLA07G0162000, ORGLA01G0362100, ORGLA02G0258700, ORGLA03G0341600, ORGLA02G0011400, EPlOGLG00000032755, ORGLA02G0292900, Ogl12g0089G06_4, ORGLA06G0066300, ORGLA03G0085100, ORGLA03G0143000, ORGLA02G0059000, ORGLA01G0226500, ORGLA02G0337100, ORGLA03G0146200, ORGLA08G0044500, ORGLA02G0023400, ORGLA01G0334800, ORGLA01G0245400, ORGLA10G0034800, ORGLA03G0187200, ORGLA05G0107300, ORGLA02G0237400, ORGLA03G0287700, ORGLA04G0207100,
EPlOGLG00000018294, ORGLA06G0056100, ORGLA02G0101400, ORGLA02G0276100, ORGLA03G0061700, ORGLA11G0119700, ORGLA01G0051400, ORGLA02G0019000, ORGLA01G0080400, ORGLA12G0184300, ORGLA01G0051700, ORGLA07G0201100, ORGLA03G0204300, ORGLA09G0020200, ORGLA10G0139000, ORGLA02G0312600, ORGLA03G0052700, ORGLA01G0353500, ORGLA08G0224100, ORGLA02G0179900, ORGLA01G0148800, ORGLA04G0109400, ORGLA02G0331000, EPlOGLG00000027045, ORGLA06G0243700,
EPlOGLG00000023793, ORGLA03G0015200, ORGLA08G0027200, ORGLA07G0099100, ORGLA12G0190900, ORGLA11G0101100, ORGLA03G0365900, ORGLA01G0155300, EPlOGLG00000001906, EPlOGLG00000005039, ORGLA05G0030700, ORGLA08G0199700, ORGLA01G0329400, ORGLA02G0236000, ORGLA04G0114100, ORGLA12G0126100, ORGLA03G0165000, ORGLA01G0316400, ORGLA10G0127900, ORGLA10G0088000, ORGLA09G0147800, ORGLA07G0016600, ORGLA03G0325300, ORGLA05G0195000, ORGLA04G0166200,
ORGLA01G0392800, ORGLA12G0035000, EPlOGLG00000013972, ORGLA07G0194200, ORGLA09G0118300, ORGLA03G0145500, EPlOGLG00000021707, ORGLA03G0305900, ORGLA03G0291900, ORGLA05G0068800, ORGLA03G0320300, ORGLA06G0212500, EPlOGLG00000035659, EPlOGLG00000024230, ORGLA04G0254900, ORGLA07G0105400, ORGLA06G0038800, ORGLA02G0084200, ORGLA03G0109900, EPlOGLG00000031551, EPlOGLG00000004358, ORGLA08G0188100, ORGLA03G0009700, ORGLA01G0378900, ORGLA02G0094900,
ORGLA03G0346900, EPlOGLG00000020124, ORGLA05G0131200, ORGLA03G0037500, ORGLA08G0082400, ORGLA02G0243500, ORGLA06G0032700, EPlOGLG00000025791, ORGLA09G0063900, ORGLA07G0160000, ORGLA01G0106900, ORGLA07G0195000, ORGLA03G0119200, ORGLA07G0058100, ORGLA03G0281700, ORGLA05G0030500, ORGLA02G0332300, ORGLA04G0203100, EPlOGLG00000017240, ORGLA02G0291100, ORGLA06G0200600, ORGLA08G0123400, ORGLA04G0133400, ORGLA03G0216800, ORGLA02G0206000,
ORGLA07G0075000, ORGLA07G0095200, ORGLA10G0107800, ORGLA11G0185300, ORGLA04G0174400, ORGLA07G0091600, ORGLA09G0133000, ORGLA02G0010600, ORGLA03G0374400, ORGLA11G0022800, ORGLA05G0146100, ORGLA02G0263000, ORGLA05G0145000, ORGLA02G0256200, ORGLA01G0022600, ORGLA07G0113500, ORGLA09G0035800, EPlOGLG00000008074, ORGLA09G0143900, ORGLA03G0114500, EPlOGLG00000001175, ORGLA12G0071700, EPlOGLG00000028341, ORGLA04G0235200, ORGLA07G0216300,
ORGLA06G0050600, ORGLA11G0048200, ORGLA06G0172500, ORGLA06G0091500, ORGLA05G0085600, ORGLA03G0371100, ORGLA01G0115000, ORGLA04G0072400, EPlOGLG00000014442, ORGLA02G0215400, ORGLA01G0363500, ORGLA06G0227400, ORGLA06G0081800, EPlOGLG00000038929, ORGLA01G0088100, ORGLA09G0032400, ORGLA01G0059700, ORGLA04G0153300, ORGLA08G0130500, ORGLA05G0171200, ORGLA03G0181600, ORGLA04G0137200, EPlOGLG00000038650, ORGLA02G0211100, ORGLA12G0163100,
ORGLA02G0132500, ORGLA06G0231700, ORGLA03G0125300, ORGLA06G0077400, ORGLA02G0182300, ORGLA04G0218100, ORGLA10G0024600, ORGLA02G0117300, ORGLA07G0234000, ORGLA09G0099300, EPlOGLG00000013654, EPlOGLG00000012002, ORGLA01G0327700, ORGLA10G0132500, ORGLA08G0235300, EPlOGLG00000033680, ORGLA04G0177500, EPlOGLG00000031583, ORGLA01G0251400, ORGLA04G0278500, EPlOGLG00000037541, ORGLA03G0219400, ORGLA04G0054100, EPlOGLG00000036915, ORGLA12G0007900,
ORGLA05G0068600, ORGLA01G0204000, ORGLA10G0085300, ORGLA07G0183500, ORGLA03G0138300, ORGLA09G0155400, ORGLA07G0133200, ORGLA03G0188200, ORGLA12G0154500, ORGLA04G0201300, ORGLA12G0144600, ORGLA03G0068900, EPlOGLG00000025316, ORGLA03G0356600, ORGLA04G0047300, EPlOGLG00000010273, ORGLA04G0165700, ORGLA07G0252000, ORGLA06G0293800, ORGLA05G0039000, ORGLA08G0112300, ORGLA02G0220800, ORGLA08G0025400, ORGLA12G0043100, ORGLA09G0127100,
ORGLA06G0089900, ORGLA07G0217800, EPlOGLG00000020022, ORGLA02G0255000, ORGLA03G0342000, ORGLA09G0111300, ORGLA01G0282900, ORGLA05G0195900, ORGLA03G0280000, ORGLA04G0167100, ORGLA12G0130900, ORGLA05G0037000, ORGLA06G0288200, EPlOGLG00000002318, EPlOGLG00000011417, ORGLA04G0277000, ORGLA06G0068300, ORGLA04G0158400, EPlOGLG00000009655, ORGLA06G0185400, ORGLA12G0135900, ORGLA06G0060400, ORGLA06G0094900, ORGLA03G0415000, EPlOGLG00000008247,
ORGLA09G0047400, EPlOGLG00000018805, ORGLA02G0058700, ORGLA08G0154100, ORGLA05G0032000, ORGLA01G0233900, EPlOGLG00000001874, ORGLA04G0171100, ORGLA03G0339000, ORGLA03G0142100, EPlOGLG00000001931, ORGLA03G0345000, ORGLA03G0328300, EPlOGLG00000035207, ORGLA03G0093500, ORGLA01G0096000, ORGLA12G0146400, ORGLA07G0260600, EPlOGLG00000019140, ORGLA08G0005300, ORGLA03G0207600, ORGLA07G0062700, EPlOGLG00000030834, ORGLA04G0179500, ORGLA02G0186900,
ORGLA04G0122300, ORGLA02G0008400, ORGLA12G0161300, ORGLA02G0192500, EPlOGLG00000032814, ORGLA08G0045900, ORGLA04G0091900, ORGLA07G0130400, ORGLA12G0133100, EPlOGLG00000025431, ORGLA02G0278400, ORGLA04G0127200, ORGLA08G0040300, ORGLA12G0140300, EPlOGLG00000035521, EPlOGLG00000008457, ORGLA11G0020100, ORGLA01G0243900, ORGLA03G0118100, ORGLA02G0041800, ORGLA04G0123600, ORGLA08G0007700, ORGLA03G0090200, EPlOGLG00000035970, ORGLA10G0139300,
ORGLA04G0141800, ORGLA01G0186800, ORGLA01G0044100, ORGLA02G0093500, ORGLA10G0109600, ORGLA06G0071000, ORGLA06G0228700, ORGLA12G0167400, ORGLA04G0260100, ORGLA03G0234300, ORGLA02G0303900, ORGLA11G0214900, ORGLA09G0167900, EPlOGLG00000014560, ORGLA07G0131300, EPlOGLG00000031233, ORGLA12G0105100, ORGLA03G0039900, ORGLA11G0098400, ORGLA03G0334400, ORGLA03G0095100, ORGLA02G0062600, EPlOGLG00000037203, ORGLA07G0067700, ORGLA11G0102700,
ORGLA06G0109400, ORGLA06G0207500, EPlOGLG00000007281, ORGLA04G0239100, EPlOGLG00000001800, ORGLA11G0189800, Ogl12g0016G16_8, ORGLA03G0304900, ORGLA12G0123400, ORGLA02G0222200, ORGLA04G0228100, ORGLA01G0367700, ORGLA05G0195100, ORGLA03G0278300, ORGLA10G0097900, ORGLA06G0090000, EPlOGLG00000022912, ORGLA01G0341900, ORGLA01G0406500, ORGLA11G0006300, EPlOGLG00000019913, ORGLA02G0161700, ORGLA03G0413100, ORGLA12G0148800, ORGLA01G0334000,
ORGLA02G0222400, ORGLA06G0209100, ORGLA06G0228900, ORGLA07G0026400, ORGLA12G0076000, ORGLA04G0106900, ORGLA07G0063000, ORGLA09G0143600, EPlOGLG00000030232, ORGLA07G0057400, ORGLA03G0361200, ORGLA01G0054300, ORGLA05G0132000, ORGLA09G0163000, ORGLA10G0109800, EPlOGLG00000020137, ORGLA12G0118600, ORGLA06G0246300, ORGLA01G0182100, ORGLA04G0099900, ORGLA04G0270500, ORGLA02G0054900, ORGLA12G0000800, ORGLA03G0264200, ORGLA02G0298200,
ORGLA08G0154700, ORGLA09G0168600, ORGLA02G0324200, ORGLA03G0105200, ORGLA05G0024800, ORGLA04G0254800, ORGLA06G0027400, EPlOGLG00000008822, ORGLA09G0011400, EPlOGLG00000024607, ORGLA12G0040400, ORGLA09G0152100, ORGLA06G0144800, ORGLA05G0226300, ORGLA06G0023900, ORGLA02G0176000, ORGLA03G0225500, ORGLA06G0069100, ORGLA02G0073500, EPlOGLG00000000789, ORGLA04G0243900, ORGLA04G0240000, ORGLA02G0252000, ORGLA11G0088800, EPlOGLG00000040833,
EPlOGLG00000009242, EPlOGLG00000036371, ORGLA05G0190000, EPlOGLG00000020942, ORGLA12G0170700, ORGLA03G0358000, ORGLA03G0306400, ORGLA05G0156700, ORGLA05G0098700, EPlOGLG00000024290, EPlOGLG00000020054, ORGLA06G0212800, ORGLA09G0059200, ORGLA11G0020400, ORGLA09G0022300, ORGLA08G0059400, ORGLA02G0188900, ORGLA08G0235200, ORGLA03G0088500, ORGLA01G0197500, ORGLA05G0032200, ORGLA02G0293800, ORGLA10G0146700, EPlOGLG00000011331, ORGLA08G0019700,
ORGLA01G0096500, ORGLA06G0084000, ORGLA11G0107900, ORGLA06G0102600, EPlOGLG00000020518, ORGLA09G0000800, ORGLA12G0140900, ORGLA06G0034200, ORGLA03G0263500, ORGLA12G0099700, ORGLA05G0235500, EPlOGLG00000026806, EPlOGLG00000038196, ORGLA07G0210800, ORGLA05G0148200, ORGLA12G0000500, EPlOGLG00000006181, ORGLA01G0166700, ORGLA08G0118800, ORGLA06G0008200, EPlOGLG00000017262, ORGLA06G0056900, EPlOGLG00000009293, ORGLA08G0219000, ORGLA03G0340800,
ORGLA01G0166900, EPlOGLG00000020074, ORGLA07G0162300, ORGLA03G0138600, EPlOGLG00000038227, ORGLA01G0240800, ORGLA09G0034700, ORGLA01G0252500, EPlOGLG00000011515, ORGLA01G0029000, ORGLA10G0073700, ORGLA02G0051300, EPlOGLG00000011398, ORGLA11G0044700, ORGLA01G0255500, ORGLA06G0182600, ORGLA01G0311900, ORGLA05G0207200, ORGLA11G0008800, EPlOGLG00000012545, ORGLA02G0208900, ORGLA03G0012200, ORGLA07G0259300, ORGLA12G0039600, ORGLA08G0195500,
ORGLA04G0232400, ORGLA03G0373900, ORGLA02G0235700, ORGLA05G0129600, ORGLA02G0325000, ORGLA01G0155100, ORGLA05G0146600, ORGLA06G0185200, EPlOGLG00000039443, EPlOGLG00000029224, ORGLA09G0120900, EPlOGLG00000007140, EPlOGLG00000001867, EPlOGLG00000011944, ORGLA05G0189100, EPlOGLG00000018101, ORGLA09G0053500, ORGLA02G0184700, ORGLA05G0224100, ORGLA02G0029600, ORGLA07G0185300, ORGLA01G0120200, ORGLA04G0180600, ORGLA04G0035100, ORGLA04G0240500,
ORGLA04G0083300, EPlOGLG00000027220, ORGLA04G0179900, EPlOGLG00000001785, ORGLA01G0253500, ORGLA08G0012400, ORGLA07G0131400, ORGLA06G0020800, ORGLA08G0005800, ORGLA01G0299700, ORGLA01G0012200, ORGLA07G0192100, ORGLA06G0030900, EPlOGLG00000029193, EPlOGLG00000019131, ORGLA01G0309900, ORGLA08G0224700, ORGLA03G0307000, ORGLA06G0172000, ORGLA12G0067700, ORGLA03G0159000, ORGLA07G0147600, ORGLA03G0083400, ORGLA02G0250900, ORGLA03G0172900,
ORGLA06G0038400, ORGLA04G0220200, EPlOGLG00000017421, ORGLA05G0185600, ORGLA03G0010800, ORGLA11G0129500, ORGLA01G0320600, ORGLA06G0005000, ORGLA10G0047700, ORGLA06G0150400, ORGLA12G0049400, ORGLA09G0100500, ORGLA04G0245600, ORGLA08G0069500, ORGLA01G0239000, ORGLA05G0207000, ORGLA03G0262000, ORGLA03G0103800, ORGLA09G0115200, ORGLA04G0098100, ORGLA10G0040400, ORGLA11G0148300, ORGLA05G0202200, ORGLA03G0097000, ORGLA03G0246700,
ORGLA01G0092800, ORGLA10G0137400, ORGLA01G0027500, ORGLA04G0202500, ORGLA04G0082500, ORGLA07G0145300, ORGLA06G0164500, ORGLA10G0076200, EPlOGLG00000025891, ORGLA02G0206600, ORGLA03G0350300, ORGLA05G0150200, ORGLA02G0056100, ORGLA06G0027600, ORGLA01G0272600, ORGLA08G0232200, ORGLA04G0225700, ORGLA01G0168800, EPlOGLG00000020174, ORGLA03G0031700, EPlOGLG00000001815, ORGLA06G0175700, EPlOGLG00000027954, EPlOGLG00000029579, EPlOGLG00000030788,
ORGLA01G0142700, ORGLA01G0286700, ORGLA05G0085700, ORGLA08G0011000, EPlOGLG00000038798, EPlOGLG00000032686, EPlOGLG00000007813, ORGLA01G0051800, ORGLA10G0150400, ORGLA02G0037600, ORGLA02G0102100, ORGLA01G0324100, EPlOGLG00000040364, ORGLA03G0071100, ORGLA12G0164700, ORGLA07G0015000, ORGLA08G0222400, ORGLA09G0116000, ORGLA10G0113400, ORGLA03G0192200, ORGLA07G0041300, ORGLA06G0091900, ORGLA11G0146700, ORGLA04G0245700, EPlOGLG00000041179,
ORGLA10G0049500, ORGLA01G0269400, EPlOGLG00000020029, ORGLA07G0031500, ORGLA02G0065500, ORGLA02G0178600, EPlOGLG00000019891, ORGLA04G0281600, ORGLA03G0016400, ORGLA02G0200100, ORGLA04G0140700, ORGLA01G0080800, ORGLA01G0029200, ORGLA08G0005900, ORGLA05G0189300, ORGLA05G0008000, ORGLA01G0207100, ORGLA02G0312900, ORGLA07G0236600, ORGLA01G0221400, ORGLA06G0020000, EPlOGLG00000034742, ORGLA10G0128400, ORGLA10G0048600, ORGLA01G0176800,
ORGLA03G0321500, ORGLA01G0254200, ORGLA04G0264900, ORGLA04G0234400, ORGLA08G0148500, ORGLA04G0220100, ORGLA07G0122500, ORGLA01G0220300, ORGLA10G0083900, EPlOGLG00000011875, EPlOGLG00000040152, ORGLA01G0043600, ORGLA07G0245300, ORGLA02G0209000, ORGLA01G0339000, ORGLA02G0291600, ORGLA01G0215700, EPlOGLG00000004914, ORGLA10G0071200, EPlOGLG00000015662, ORGLA07G0181600, ORGLA10G0146900, ORGLA02G0013600, ORGLA09G0155700, ORGLA02G0036500,
ORGLA12G0144000, ORGLA12G0197200, ORGLA01G0127500, ORGLA07G0185100, ORGLA07G0193700, ORGLA03G0133300, ORGLA11G0175900, ORGLA01G0049000, ORGLA07G0011900, ORGLA03G0051100, ORGLA11G0223300, ORGLA06G0165000, ORGLA09G0102000, ORGLA12G0131100, ORGLA12G0202200, ORGLA02G0263500, ORGLA07G0170000, ORGLA06G0176700, EPlOGLG00000007039, ORGLA01G0347400, ORGLA05G0130200, ORGLA03G0108700, ORGLA07G0153700, ORGLA05G0224200, ORGLA03G0381700,
ORGLA08G0128600, EPlOGLG00000031452, ORGLA09G0130300, ORGLA04G0184900, ORGLA05G0161900, ORGLA06G0227000, EPlOGLG00000000050, ORGLA01G0004800, EPlOGLG00000008176, ORGLA04G0011300, ORGLA09G0068100, ORGLA01G0098900, EPlOGLG00000013051, ORGLA01G0050200, ORGLA04G0103100, ORGLA07G0217200, ORGLA02G0023100, ORGLA04G0173000, ORGLA03G0021900, ORGLA01G0302700, ORGLA05G0138000, ORGLA07G0147400, ORGLA01G0115100, ORGLA07G0118900, ORGLA06G0017000,
ORGLA09G0054100, ORGLA03G0337300, ORGLA07G0024500, ORGLA01G0219800, ORGLA01G0090000, ORGLA08G0231200, ORGLA08G0079500, ORGLA02G0266600, ORGLA07G0164100, ORGLA11G0034100, EPlOGLG00000035491, ORGLA09G0101100, ORGLA01G0210300, ORGLA04G0115300, ORGLA02G0212800, ORGLA02G0107800, EPlOGLG00000015753, ORGLA04G0234600, ORGLA08G0181700, ORGLA12G0023800, ORGLA12G0129700, EPlOGLG00000020824, EPlOGLG00000025447, ORGLA04G0240700, ORGLA03G0094900,
ORGLA02G0081700, ORGLA06G0170400, EPlOGLG00000020019, ORGLA08G0232000, EPlOGLG00000020476, ORGLA05G0161800, ORGLA04G0172400, EPlOGLG00000004008, ORGLA03G0113900, ORGLA03G0170800, ORGLA09G0084600, ORGLA02G0161400, ORGLA04G0170400, ORGLA11G0213200, ORGLA03G0041100, ORGLA06G0209300, ORGLA03G0288100, ORGLA01G0202000, ORGLA08G0127300, EPlOGLG00000009151, ORGLA02G0256300, ORGLA01G0170300, ORGLA06G0204000, ORGLA01G0319700, ORGLA07G0168900,
ORGLA10G0107400, ORGLA07G0258800, ORGLA05G0163500, ORGLA09G0088000, ORGLA01G0196000, EPlOGLG00000040685, ORGLA07G0251400, ORGLA12G0083300, ORGLA02G0102800, ORGLA08G0144700, ORGLA05G0129100, ORGLA07G0207100, EPlOGLG00000002558, EPlOGLG00000026022, EPlOGLG00000019939, ORGLA04G0121000, ORGLA02G0153600, ORGLA12G0065000, ORGLA01G0117000, EPlOGLG00000017726, ORGLA01G0053100, ORGLA07G0162400, ORGLA02G0021300, ORGLA01G0062900, ORGLA01G0050600,
ORGLA09G0118200, EPlOGLG00000010943, ORGLA08G0127600, ORGLA05G0193700, ORGLA01G0009000, ORGLA05G0132600, EPlOGLG00000007679, ORGLA07G0005700, ORGLA05G0151200, ORGLA03G0164000, EPlOGLG00000032161, ORGLA04G0011400, ORGLA04G0012000, ORGLA05G0140700, EPlOGLG00000012389, EPlOGLG00000009168, ORGLA07G0020400, EPlOGLG00000019985, ORGLA01G0237900, ORGLA12G0054000, ORGLA02G0176200, ORGLA10G0128300, ORGLA07G0167400, ORGLA03G0379600, ORGLA05G0163100,
ORGLA02G0313500, ORGLA02G0193400, ORGLA08G0107900, EPlOGLG00000035048, EPlOGLG00000004421, ORGLA01G0350700, ORGLA06G0168500, ORGLA01G0204200, ORGLA02G0018200, ORGLA03G0013000, ORGLA11G0113500, EPlOGLG00000002636, ORGLA02G0280800, EPlOGLG00000001974, ORGLA07G0101200, EPlOGLG00000018936, EPlOGLG00000028650, ORGLA12G0193700, ORGLA03G0242800, ORGLA01G0272500, ORGLA12G0171500, ORGLA05G0139600, ORGLA08G0075700, EPlOGLG00000020232, ORGLA04G0150000,
ORGLA05G0002400, ORGLA03G0355800, ORGLA03G0257000, ORGLA09G0175100, ORGLA03G0112700, ORGLA03G0108100, ORGLA04G0162400, ORGLA03G0227400, ORGLA04G0074900, ORGLA05G0131500, EPlOGLG00000031135, ORGLA04G0131000, EPlOGLG00000041022, ORGLA10G0113000, EPlOGLG00000018815, EPlOGLG00000019908, EPlOGLG00000038353, ORGLA01G0348400, ORGLA09G0116700, ORGLA12G0176700, ORGLA02G0073400, EPlOGLG00000030991, ORGLA09G0156000, ORGLA05G0086100, EPlOGLG00000039573,
ORGLA03G0138200, ORGLA12G0065600, ORGLA01G0031400, ORGLA07G0245000, ORGLA12G0051500, ORGLA01G0357000, ORGLA01G0279800, ORGLA03G0130800, ORGLA11G0029100, EPlOGLG00000023045, ORGLA09G0154500, ORGLA02G0075300, ORGLA03G0073600, ORGLA11G0168900, ORGLA12G0057100, ORGLA04G0262200, ORGLA12G0029500, EPlOGLG00000037163, ORGLA02G0178400, EPlOGLG00000016527, ORGLA09G0158000

Regulon: ORGLA01G0339000 targets
